UDP-alpha-D-glucuronate biosynthesis in Fusarium duplospermum

Class: Nucleotide-sugar biosynthesis. Proteins placed by automatic annotation (unreviewed entries).

Sub-pathway: UDP-alpha-D-glucuronate from UDP-alpha-D-glucose
Step 1 of 1: UDP-glucose 6-dehydrogenase (EC 1.1.1.22). Genes: CEP54_005447 (A0A428QCK6)
  UDP-alpha-D-glucose + 2 NAD(+) + H2O = UDP-alpha-D-glucuronate + 2 NADH + 3 H(+) [RHEA:23596]
